A KEGG organism pathway
Organism: Paenibacillus swuensis (Prokaryotes > Bacteria > Bacilli > Paenibacillus)
Projected from a reference pathway through KEGG orthologs, so not all of it need apply to this organism.
Only part of this genome's gene assignments is listed here.

Reaction sequence 1:
(1) L-Aspartate => Iminoaspartate. L-Aspartate + Oxygen <=> Iminoaspartate + Hydrogen peroxide (R00481, EC 1.4.3.16). Catalysed by L-aspartate oxidase: SY83_06400.
(2) Iminoaspartate => Quinolinate. Quinolinate + 2 H2O + Orthophosphate <=> Iminoaspartate + Glycerone phosphate (R04292, EC 2.5.1.72). Catalysed by quinolinate synthase: SY83_06405.
(3) Quinolinate => Nicotinate D-ribonucleotide. Nicotinate D-ribonucleotide + Diphosphate + CO2 <=> Quinolinate + 5-Phospho-alpha-D-ribose 1-diphosphate (R03348, EC 2.4.2.19). Catalysed by nicotinate-nucleotide pyrophosphorylase (carboxylating): SY83_06395.
(4) Nicotinate D-ribonucleotide <=> Deamino-NAD+. ATP + Nicotinate D-ribonucleotide <=> Diphosphate + Deamino-NAD+ (R03005, EC 2.7.7.18). Catalysed by nicotinate-nucleotide adenylyltransferase: nadD (SY83_14430).
(5) Deamino-NAD+ => NAD+. ATP + Deamino-NAD+ + Ammonia <=> AMP + Diphosphate + NAD+ (R00189, EC 6.3.1.5). Catalysed by NAD+ synthase: SY83_02840.

Further reactions:
Nicotinate D-ribonucleotide <=> Nicotinate. Nicotinate D-ribonucleotide + Diphosphate + ADP + Orthophosphate <=> Nicotinate + 5-Phospho-alpha-D-ribose 1-diphosphate + ATP + H2O + H+ (R01724, EC 6.3.4.21). Catalysed by nicotinate phosphoribosyltransferase: SY83_16555.
Nicotinate D-ribonucleotide => Nicotinate D-ribonucleoside. Nicotinate D-ribonucleotide + H2O <=> Nicotinate D-ribonucleoside + Orthophosphate (R03346, EC 3.1.3.5). Catalysed by 5'-nucleotidase: SY83_21695.
Nicotinate D-ribonucleoside <=> Nicotinate. Nicotinate D-ribonucleoside + Orthophosphate <=> Nicotinate + alpha-D-Ribose 1-phosphate + H+ (R02295, EC 2.4.2.1). Catalysed by purine-nucleoside phosphorylase: SY83_18940, SY83_18945.
Nicotinamide D-ribonucleotide <=> NAD+. ATP + Nicotinamide D-ribonucleotide <=> Diphosphate + NAD+ (R00137, EC 2.7.7.18). Catalysed by nicotinate-nucleotide adenylyltransferase: nadD.
NAD+ => NADP+. ATP + NAD+ <=> ADP + NADP+ (R00104, EC 2.7.1.23). Catalysed by NAD+ kinase: ppnK (SY83_00355).
Nicotinamide D-ribonucleotide => Nicotinamide-beta-riboside. Nicotinamide D-ribonucleotide + H2O <=> Nicotinamide-beta-riboside + Orthophosphate (R02323, EC 3.1.3.5). Catalysed by 5'-nucleotidase: SY83_21695.
Nicotinamide-beta-riboside <=> Nicotinamide. Nicotinamide-beta-riboside + Orthophosphate <=> Nicotinamide + alpha-D-Ribose 1-phosphate (R02294, EC 2.4.2.1). Catalysed by purine-nucleoside phosphorylase: SY83_18940, SY83_18945.

The pathway described above: Nicotinate and nicotinamide metabolism - Paenibacillus swuensis
KEGG pathway pswu00760
Class: Metabolism > Metabolism of cofactors and vitamins

Modules complete in this genome:
NAD biosynthesis, aspartate => quinolinate => NAD (M00115)
